A KEGG organism pathway
Organism: Temnothorax longispinosus (Eukaryotes > Animals > Insects > Hymenoptera)
Projected from a reference pathway through KEGG orthologs, so not all of it need apply to this organism.
Only part of this genome's gene assignments is listed here.

Genes:
Dnapol-epsilon255 (139811539): (RefSeq) DNA polymerase epsilon catalytic subunit 1 isoform X1 [K02324; EC 2.7.7.7]
Dnapol-epsilon58 (139811011): (RefSeq) DNA polymerase epsilon subunit 2 [K02325; EC 2.7.7.7]
Chrac-14 (139821124): (RefSeq) DNA polymerase epsilon subunit 3 [K02326; EC 2.7.7.7]
Dnapol-delta (139814419): (RefSeq) DNA polymerase delta catalytic subunit [K02327; EC 2.7.7.7]
139813672: DNA polymerase delta subunit 2 isoform X1 [K02328]
139822144: DNA polymerase delta subunit 2 [K02328]
139812271: DNA polymerase beta [K02330; EC 2.7.7.7, 4.2.99.-]
Tam (139818427): (RefSeq) DNA polymerase subunit gamma-1, mitochondrial [K02332; EC 2.7.7.7]
Dnapol-gamma35 (139822303): (RefSeq) DNA polymerase subunit gamma-2 [K02333]
139819940: uncharacterized protein isoform X1 [K03504]
Pole4 (139811157): (RefSeq) DNA polymerase epsilon subunit 4 [K03506; EC 2.7.7.7]
139822437: DNA-3-methyladenine glycosylase [K03652; EC 3.2.2.21]
Ogg1 (139812175): N-glycosylase/DNA lyase [K03660; EC 3.2.2.-, 4.2.99.18]
Fen1 (139819649): (RefSeq) flap endonuclease 1 [K04799; EC 3.1.-.-]
Pcna (139812449): (RefSeq) proliferating cell nuclear antigen [K04802]
Pnkp (139821947): bifunctional polynucleotide phosphatase/kinase [K08073; EC 3.1.3.32, 2.7.1.78]
Dnalig1 (139817368): (RefSeq) DNA ligase 1 isoform X1 [K10747; EC 6.5.1.1, 6.5.1.6, 6.5.1.7]
Gnf1 (139820121): (RefSeq) replication factor C subunit 1 [K10754]
Rfc4 (139819707): (RefSeq) replication factor C subunit 2 [K10755]
139821464: replication factor C subunit 4 [K10755]
Rfc3 (139808894): (RefSeq) replication factor C subunit 5 [K10756]
Rfc38 (139822643): (RefSeq) replication factor C subunit 3 isoform X1 [K10756]
Rrp1 (139811361): AP endonuclease 1 [K10771; EC 3.1.11.2]
Nthl1 (139811216): endonuclease III [K10773; EC 3.2.2.-, 4.2.99.18]
Dnalig3 (139821672): DNA ligase 3 [K10776; EC 6.5.1.1]
Smug (139810749): single-strand selective monofunctional uracil DNA glycosylase [K10800; EC 3.2.2.-]
Xrcc1 (139825052): DNA-repair protein XRCC1 [K10803]
139817573: tyrosyl-DNA phosphodiesterase 1 [K10862; EC 3.1.4.-]
Gkt (139817579): tyrosyl-DNA phosphodiesterase 1 [K10862; EC 3.1.4.-]
Aptx (139821443): aprataxin [K10863; EC 3.6.1.70, 3.6.1.71, 3.6.1.72]
139811254: poly(ADP-ribose) glycohydrolase ARH3 [K11687; EC 3.2.1.143]
139815997: thymine-DNA glycosylase [K20813; EC 3.2.2.29]
Tdg (139818469): thymine-DNA glycosylase [K20813; EC 3.2.2.29]
Parp1 (139811541): (RefSeq) poly [ADP-ribose] polymerase [K24070; EC 2.4.2.30]
139811542: LOW QUALITY PROTEIN: poly [ADP-ribose] polymerase-like [K24070; EC 2.4.2.30]

This pathway is Base excision repair - Temnothorax longispinosus.
KEGG pathway tln03410
Class: Genetic Information Processing > Replication and repair

Base excision repair (BER) is the predominant DNA damage repair pathway for the processing of small base lesions, derived from oxidation and alkylation damages. BER is normally defined as DNA repair initiated by lesion-specific DNA glycosylases and completed by either of the two sub-pathways: short-patch BER where only one nucleotide is replaced and long-patch BER where 2-13 nucleotides are replaced. Each sub-pathway of BER relies on the formation of protein complexes that assemble at the site of the DNA lesion and facilitate repair in a coordinated fashion. This process of complex formation appears to provide an increase in specificity and efficiency to the BER pathway, thereby facilitating the maintenance of genome integrity by preventing the accumulation of highly toxic repair intermediates.
